Organism: Drosophila yakuba. Proteins placed by automatic annotation (unreviewed entries).

Other members. Genes: Dyak\GE10136 (Dyak_GE10136, B4PUT5), Dyak\GE15443 (Dyak_GE15443, B4PWX4)

Pathway: phospholipid metabolism (lipid metabolism) in Drosophila yakuba.
